Subunit: PCDHB4
Organism: Homo sapiens

Predicted complexes listed under this subunit:
- PCDHB6, PCDHB4 [hu.MAP3]
- PCDHB6, PCDHB4, PCDHB12 [hu.MAP3]